Organism: Micromonospora viridifaciens. Proteins placed by automatic annotation (unreviewed entries).

Other members. Genes: pafA (GA0074695_4577, A0A1C4YS13)

Pathway: protein pupylation (protein modification) in Micromonospora viridifaciens.
